A KEGG organism pathway
Organism: Bacillus spizizenii T30 (Prokaryotes > Bacteria > Bacilli > Bacillus)
Genes are placed on KEGG's reference pathway by orthology. The organism may not use every step.

Interactions and regulation (reference wiring, genes placed by orthology):
* BIS30_09045 [dltD] binds BIS30_09035 [dltB].
* BIS30_09040 [dltC] binds D-Alanine.

Genes:
* BIS30_01810: hypothetical protein [K01448; EC 3.5.1.28]
* BIS30_03185: N-acetylmuramoyl-L-alanine amidase [K01448; EC 3.5.1.28]
* BIS30_07440: N-acetylmuramoyl-L-alanine amidase [K01448; EC 3.5.1.28]
* BIS30_11225: N-acetylmuramoyl-L-alanine amidase [K01448; EC 3.5.1.28]
* BIS30_19585: N-acetylmuramoyl-L-alanine amidase [K01448; EC 3.5.1.28]
* BIS30_06095: serine protease [K04771; EC 3.4.21.107]
* BIS30_17225: serine protease [K04771; EC 3.4.21.107]
* BIS30_09030: alanine-phosphoribitol ligase [K03367; EC 6.1.1.13]
* BIS30_09035: alanine transporter [K03739]
* BIS30_09040: alanine-phosphoribitol ligase [K14188; EC 6.1.1.13]
* BIS30_09045: alanine transporter [K03740]
* BIS30_14790: phosphatidylglycerol lysyltransferase [K14205; EC 2.3.2.3]

Name of this pathway: Cationic antimicrobial peptide (CAMP) resistance - Bacillus spizizenii T30
KEGG pathway bit01503
Class: Human Diseases > Drug resistance: antimicrobial
